Asparagine degradation I

Organism: Arabidopsis halleri
Source: Plant Reactome R-AHA-1119393; GO: obsolete L-asparagine catabolic process via L-aspartate (GO:0033345)

Inferred computationally, by protein orthology, from the curated rice pathway; names of forms and residue numbers follow that pathway's proteins.

Part of: Amino acid catabolism

Steps in order:

1. Asparaginase
Inputs: H2O + L-Asn
Outputs: L-Asp + NH3
Location: cytosol
Catalyst: asparaginase, asparaginase activity (EC 3.5.1.1)
Where:
  L-Asn = L-asparagine zwitterion
  L-Asp = L-aspartate(1-)
  asparaginase = any of g19791, g10792, g23832, g06603
Next: step 2
Leads on, in another pathway, to: Aspartate aminotransferase (in Aspartate biosynthesis I); Conversion of L-Glu to L-Asp (in Asparagine biosynthesis)

2. Aspartate aminotransferase
Inputs: L-Asp + 2OG
Outputs: L-Glu + OA
Location: cytosol
Where:
  2OG = 2-oxoglutarate(2-)
  L-Glu = L-glutamate(1-)
  OA = oxaloacetate(2-)

Participating genes (4): g06603, g10792, g19791, g23832